AMP biosynthesis via de novo pathway in Vibrio gigantis

Class: Purine metabolism. Proteins placed by automatic annotation (unreviewed entries).

Sub-pathway: AMP from IMP
Step 1 of 2: adenylosuccinate synthase (EC 6.3.4.4). Genes: purA (F4W18_23970, A0A5M9N7S7), purA (F4W18_07025, A0A5M9P100)
  IMP + L-aspartate + GTP = N(6)-(1,2-dicarboxyethyl)-AMP + GDP + phosphate + 2 H(+) [RHEA:15753]
Step 2 of 2: adenylosuccinate lyase (EC 4.3.2.2). Genes: purB (F4W18_17570, A0A5M9NHY2)
  (2S)-2-[5-amino-1-(5-phospho-beta-D-ribosyl)imidazole-4-carboxamido]succinate = 5-amino-1-(5-phospho-beta-D-ribosyl)imidazole-4-carboxamide + fumarate [RHEA:23920]
  N(6)-(1,2-dicarboxyethyl)-AMP = fumarate + AMP [RHEA:16853]
